UDP-α-D-xylose biosynthesis

Organism: Mimulus guttatus
Source: MguttatusCyc enzyme list, placed on PMN pathways by enzyme name (computationally predicted pathway/genome database)

Reaction steps:
[UDP-α-D-glucuronate biosynthesis (from UDP-glucose)]
1. UDP-α-D-glucose + H2O + 2 NAD+ => UDP-α-D-glucuronate + 2 NADH + 3 H+ (EC 1.1.1.22; UGD-RXN)
   enzyme: UDP-glucose 6-dehydrogenase, encoded by Migut.K01285, Migut.H00642, Migut.N03241
2. UDP-α-D-glucuronate + H+ => UDP-α-D-xylose + CO2 (EC 4.1.1.35; UDP-GLUCURONATE-DECARBOXYLASE-RXN)
   enzyme: UDP-xylose synthase, encoded by Migut.L01181, Migut.L01631, Migut.E01169, Migut.J00940, Migut.J00943, Migut.J00383, Migut.G00143, Migut.N02525, Migut.D00219, Migut.D02323

Genes (13): Migut.K01285, Migut.H00642, Migut.N03241, Migut.L01181, Migut.L01631, Migut.E01169, Migut.J00940, Migut.J00943, Migut.J00383, Migut.G00143, Migut.N02525, Migut.D00219, Migut.D02323

Identifier: PWY-4821
Synonyms: UDP-xylose biosynthesis; UDP-D-xylose biosynthesis
Pathway class: UDP-sugar Biosynthesis
Part of: UDP-sugars interconversion
Sub-pathways: UDP-α-D-glucuronate biosynthesis (from UDP-glucose)
Linked pathways: UDP-α-D-glucose -> UDP-α-D-glucose biosynthesis I
Evidence in the reference record: computational

Summary (from the reference record of this pathway):
General Information: UDP-xylose (UDP-Xyl) is a nucleotide sugar involved in the synthesis of diverse plant cell wall hemicellulose (xyloglucan, xylan) and minor plant metabolites. Moreover, UDP-Xyl is required for the synthesis of glycoproteins, animal proteoglycans and fungal polysaccharides (for review see [PMID 12481102]). This Pathway in Plants: In plants, the biosynthesis of UDP-Xyl occurs both in the cytosol and in membrane-bound compartments. The major biosynthesis route occurs through the conversion of UDP-glucose (UDP-Glc). This conversion involves two enzymatic steps: the oxidation of UDP-Glc to UDP-glucuronate (UDP-GlcA) by a UDP-Glc dehydrogenase and the subsequent decarboxylation to UDP-Xyl by a UDP-GlcA decarboxylase. Regulation of these enzymes is important in understanding the partitioning of carbon into hemicellulose away from starch, sucrose and cellulose, which are irreversible processes. Biochemical evidence suggests that the timing of expression of UDP-Glc dehydrogenase and to some extent that of UDP-GlcA decarboxylase may control the flux of carbon into hemicellulose in vascular differentiating tissues. Key Notes on the Enzymes: In plants, two different types of UDP-Glc dehydrogenases have been identified so far: the first type, exemplified by the UDP-Glc dehydrogenase isolated from soybean nodules [PMID 8938413], has a unique catalytic activity towards UDP-Glc (EC 1.1.1.22); the second type exemplified by the mammalian-like tobacco dehydrogenase [PMID 15821883] has dual dehydrogenase activities towards UDP-Glc (EC 1.1.1.22) and ethanol (EC 1.1.1.1). Similarly, biochemical analysis of UDP-glucuronate decarboxylases suggests that this enzyme may come in different forms [PMID 15821883].
